L-valine biosynthesis in Lachnobacterium bovis

Class: Amino-acid biosynthesis. Proteins placed by automatic annotation (unreviewed entries).

Sub-pathway: L-valine from pyruvate
Step 1 of 4: acetolactate synthase (EC 2.2.1.6). Genes: SAMN02910429_00430 (A0A1H9Q3A6), SAMN02910429_00882 (A0A1H9RH57), SAMN02910429_02126 (A0A1H9UJ26), SAMN02910429_02127 (A0A1H9UJV3)
  2 pyruvate + H(+) = (2S)-2-acetolactate + CO2 [RHEA:25249]
Step 2 of 4: ketol-acid reductoisomerase (NADP(+)) (EC 1.1.1.86); ketol-acid reductoisomerase [NAD(P)(+)] (EC 1.1.1.383). Genes: ilvC (SAMN02910429_00429, A0A1H9Q340)
  (2R)-2,3-dihydroxy-3-methylbutanoate + NADP(+) = (2S)-2-acetolactate + NADPH + H(+) [RHEA:22068]
  (2R,3R)-2,3-dihydroxy-3-methylpentanoate + NADP(+) = (S)-2-ethyl-2-hydroxy-3-oxobutanoate + NADPH + H(+) [RHEA:13493]
Step 3 of 4: dihydroxy-acid dehydratase (EC 4.2.1.9). Genes: ilvD (SAMN02910429_00881, A0A1H9RGX5)
  (2R,3R)-2,3-dihydroxy-3-methylpentanoate = (S)-3-methyl-2-oxopentanoate + H2O [RHEA:27694]
  (2R)-2,3-dihydroxy-3-methylbutanoate = 3-methyl-2-oxobutanoate + H2O [RHEA:24809]
Step 4 of 4: branched-chain-amino-acid transaminase (EC 2.6.1.42). Genes: SAMN02910429_00148 (A0A1H9P9V7)
  L-isoleucine + 2-oxoglutarate = (S)-3-methyl-2-oxopentanoate + L-glutamate [RHEA:24801]
  L-leucine + 2-oxoglutarate = 4-methyl-2-oxopentanoate + L-glutamate [RHEA:18321]
  L-valine + 2-oxoglutarate = 3-methyl-2-oxobutanoate + L-glutamate [RHEA:24813]
